Carotenoid biosynthesis - Burkholderia mallei NCTC 10247
KEGG pathway bmaz00906
Organism: Burkholderia mallei NCTC 10247 (Prokaryotes > Bacteria > Betaproteobacteria > Burkholderia)
Derived from the reference map by orthology, which does not show that the pathway is active here.
Class: Metabolism > Metabolism of terpenoids and polyketides

Reactions:
Geranylgeranyl diphosphate => Prephytoene diphosphate. 2 Geranylgeranyl diphosphate <=> Diphosphate + Prephytoene diphosphate (R02065, EC 2.5.1.32). Catalysed by 15-cis-phytoene synthase: hpnD (BM44_1867).
Prephytoene diphosphate => 15-cis-Phytoene. Prephytoene diphosphate <=> Diphosphate + 15-cis-Phytoene (R04218, EC 2.5.1.32). Catalysed by 15-cis-phytoene synthase: hpnD.
Prephytoene diphosphate => 15-cis-Phytoene. Prephytoene diphosphate <=> all-trans-Phytoene + Diphosphate (R07270, EC 2.5.1.32). Catalysed by 15-cis-phytoene synthase: hpnD.
